Pathway: Biotin metabolism - Desulfomarina profundi
KEGG pathway dbk00780
Organism: Desulfomarina profundi (Prokaryotes > Bacteria > Thermodesulfobacteriota > Desulfomarina)
The steps and any description are KEGG's general ones. This genome's genes are matched to them by orthology.
Only part of this genome's gene assignments is listed here.
Class: Metabolism > Metabolism of cofactors and vitamins

[Pimeloyl-ACP biosynthesis, BioC-BioH pathway, malonyl-ACP => pimeloyl-ACP (module M00572, complete in this genome)]
1. Malonyl-[acyl-carrier protein] => Malonyl-[acp] methyl ester. S-Adenosyl-L-methionine + Malonyl-[acyl-carrier protein] <=> S-Adenosyl-L-homocysteine + Malonyl-[acp] methyl ester (R09543, EC 2.1.1.197). Catalysed by malonyl-CoA O-methyltransferase: bioC (DGMP_16400).
2. Malonyl-[acp] methyl ester => 3-Ketoglutaryl-[acp] methyl ester. Malonyl-[acp] methyl ester + Malonyl-[acyl-carrier protein] <=> 3-Ketoglutaryl-[acp] methyl ester + CO2 + Acyl-carrier protein (R10115, EC 2.3.1.179). Catalysed by 3-oxoacyl-[acyl-carrier-protein] synthase II: fabF-2 (DGMP_11140), fabF_1 (DGMP_14250), DGMP_23260, fabF_2 (DGMP_23650), DGMP_23780.
3. 3-Ketoglutaryl-[acp] methyl ester => 3-Hydroxyglutaryl-[acp] methyl ester. 3-Ketoglutaryl-[acp] methyl ester + NADPH + H+ <=> 3-Hydroxyglutaryl-[acp] methyl ester + NADP+ (R10116, EC 1.1.1.100). Catalysed by 3-oxoacyl-[acyl-carrier protein] reductase: DGMP_11110, fabG_1 (DGMP_14210), DGMP_16030, DGMP_23570, fabG_2 (DGMP_23630).
4. 3-Hydroxyglutaryl-[acp] methyl ester => Enoylglutaryl-[acp] methyl ester. 3-Hydroxyglutaryl-[acp] methyl ester <=> Enoylglutaryl-[acp] methyl ester + H2O (R10117, EC 4.2.1.59). Catalysed by 3-hydroxyacyl-[acyl-carrier-protein] dehydratase: fabZ (DGMP_12280), DGMP_14200, DGMP_23280, DGMP_23620.
5. Enoylglutaryl-[acp] methyl ester => Glutaryl-[acp] methyl ester. Enoylglutaryl-[acp] methyl ester + NADPH + H+ <=> Glutaryl-[acp] methyl ester + NADP+ (R10118, EC 1.3.1.10). Catalysed by enoyl-[acyl-carrier protein] reductase I: fabI (DGMP_33590).
6. Glutaryl-[acp] methyl ester => 3-Ketopimeloyl-[acp] methyl ester. Glutaryl-[acp] methyl ester + Malonyl-[acyl-carrier protein] <=> 3-Ketopimeloyl-[acp] methyl ester + CO2 + Acyl-carrier protein (R10119, EC 2.3.1.179). Catalysed by 3-oxoacyl-[acyl-carrier-protein] synthase II: fabF-2, fabF_1, DGMP_23260, fabF_2, DGMP_23780.
7. 3-Ketopimeloyl-[acp] methyl ester => 3-Hydroxypimeloyl-[acp] methyl ester. 3-Ketopimeloyl-[acp] methyl ester + NADPH + H+ <=> 3-Hydroxypimeloyl-[acp] methyl ester + NADP+ (R10120, EC 1.1.1.100). Catalysed by 3-oxoacyl-[acyl-carrier protein] reductase: DGMP_11110, fabG_1, DGMP_16030, DGMP_23570, fabG_2.
8. 3-Hydroxypimeloyl-[acp] methyl ester => Enoylpimeloyl-[acp] methyl ester. 3-Hydroxypimeloyl-[acp] methyl ester <=> Enoylpimeloyl-[acp] methyl ester + H2O (R10121, EC 4.2.1.59). Catalysed by 3-hydroxyacyl-[acyl-carrier-protein] dehydratase: fabZ, DGMP_14200, DGMP_23280, DGMP_23620.
9. Enoylpimeloyl-[acp] methyl ester => Pimeloyl-[acyl-carrier protein] methyl ester. Enoylpimeloyl-[acp] methyl ester + NADPH + H+ <=> Pimeloyl-[acyl-carrier protein] methyl ester + NADP+ (R10122, EC 1.3.1.10). Catalysed by enoyl-[acyl-carrier protein] reductase I: fabI.
10. Pimeloyl-[acyl-carrier protein] methyl ester => Pimeloyl-[acyl-carrier protein]. Pimeloyl-[acyl-carrier protein] methyl ester + H2O <=> Pimeloyl-[acyl-carrier protein] + Methanol (R09725, EC 3.1.1.85). Catalysed by pimeloyl-[acyl-carrier protein] methyl ester esterase: DGMP_16410.

[Biotin biosynthesis, pimeloyl-ACP/CoA => biotin (module M00123, complete in this genome)]
1. Pimeloyl-[acyl-carrier protein] => 8-Amino-7-oxononanoate. Pimeloyl-[acyl-carrier protein] + L-Alanine <=> 8-Amino-7-oxononanoate + Acyl-carrier protein + CO2 (R10124, EC 2.3.1.47). Catalysed by 8-amino-7-oxononanoate synthase: bioF (DGMP_16420).
2. New starting compound: Pimeloyl-CoA => 8-Amino-7-oxononanoate. Pimeloyl-CoA + L-Alanine <=> 8-Amino-7-oxononanoate + CoA + CO2 (R03210, EC 2.3.1.47). Catalysed by 8-amino-7-oxononanoate synthase: bioF.
3. 8-Amino-7-oxononanoate => 7,8-Diaminononanoate. S-Adenosyl-L-methionine + 8-Amino-7-oxononanoate <=> S-Adenosyl-4-methylthio-2-oxobutanoate + 7,8-Diaminononanoate (R03231, EC 2.6.1.62). Catalysed by adenosylmethionine---8-amino-7-oxononanoate aminotransferase: bioA (DGMP_16440).
4. 7,8-Diaminononanoate => Dethiobiotin. ATP + 7,8-Diaminononanoate + CO2 <=> ADP + Orthophosphate + Dethiobiotin (R03182, EC 6.3.3.3). Catalysed by dethiobiotin synthetase: bioD (DGMP_16390).
5. Dethiobiotin => Biotin. Dethiobiotin + Sulfur donor + 2 S-Adenosyl-L-methionine + 2 e- + 2 H+ <=> Biotin + 2 L-Methionine + 2 5'-Deoxyadenosine (R01078, EC 2.8.1.6). Catalysed by biotin synthase: bioB (DGMP_16450).

[Further reactions]
- 8-Amino-7-(carboxyamino)nonanoate => Dethiobiotin. 8-Amino-7-(carboxyamino)nonanoate + ATP <=> Dethiobiotin + ADP + Orthophosphate (R12934, EC 6.3.3.3). Catalysed by dethiobiotin synthetase: bioD.
- Biotin => Biotinyl-5'-AMP. ATP + Biotin <=> Diphosphate + Biotinyl-5'-AMP (R01074, EC 6.3.4.15). Catalysed by BirA family transcriptional regulator, biotin operon repressor / biotin---[acetyl-CoA-carboxylase] ligase: DGMP_00440, DGMP_25220.
- Biotinyl-5'-AMP => Holo-[carboxylase]. Biotinyl-5'-AMP + Apo-[carboxylase] <=> AMP + Holo-[carboxylase] (R05145, EC 6.3.4.15). Catalysed by BirA family transcriptional regulator, biotin operon repressor / biotin---[acetyl-CoA-carboxylase] ligase: DGMP_00440, DGMP_25220.

[Modules complete in this genome]
- Biotin biosynthesis, pimeloyl-ACP/CoA => biotin (M00123)
- Pimeloyl-ACP biosynthesis, BioC-BioH pathway, malonyl-ACP => pimeloyl-ACP (M00572)
